Organism: Dyadobacter sediminis. Proteins placed by automatic annotation (unreviewed entries).

Member: glycine hydroxymethyltransferase (EC 2.1.2.1). Genes: glyA (FEM55_24115, A0A5R9K682)
  (6R)-5,10-methylene-5,6,7,8-tetrahydrofolate + glycine + H2O = (6S)-5,6,7,8-tetrahydrofolate + L-serine [RHEA:15481]
Member: methylenetetrahydrofolate reductase (NADH) (EC 1.5.1.54); methylenetetrahydrofolate reductase [NAD(P)H] (EC 1.5.1.20). Genes: metF (FEM55_10180, A0A5R9KEQ8)
  (6S)-5-methyl-5,6,7,8-tetrahydrofolate + NAD(+) = (6R)-5,10-methylene-5,6,7,8-tetrahydrofolate + NADH + H(+) [RHEA:19821]
Member: methylenetetrahydrofolate dehydrogenase (NADP(+)) (EC 1.5.1.5); methenyltetrahydrofolate cyclohydrolase (EC 3.5.4.9). Genes: folD (FEM55_06515, A0A5R9KKM2)
  (6R)-5,10-methylene-5,6,7,8-tetrahydrofolate + NADP(+) = (6R)-5,10-methenyltetrahydrofolate + NADPH [RHEA:22812]
  (6R)-5,10-methenyltetrahydrofolate + H2O = (6R)-10-formyltetrahydrofolate + H(+) [RHEA:23700]

Pathway: tetrahydrofolate interconversion (one-carbon metabolism) in Dyadobacter sediminis.
